PRPP Biosynthesis (SMP0438253)

Organism: Lautropia mirabilis ATCC 51599
Category: Metabolite Pathway / Metabolic
Propagated by homology from SMP0000926

Summary:
The biosynthesis of phosphoribosyl pyrophosphate begins as a product of the pentose phosphate and D-ribose 5-phosphate interaction. When catalyzed with a phosphopentomutase, the product is a ribose 1-phosphate. Ribose 1-phosphate can interact spontaneously with ATP resulting in a release of hydrogen ion, ADP and a ribose 1,5-biphosphate. Ribose 1,5-biphosphate is then phosphorylated through a ribose 1,5-bisphosphokinase resulting in the release of ADP and phosphoribosyl pyrophosphate. Phosphoribosyl pyrophosphate will then participate in the purine nucleotides de novo biosynthesis pathway. Alternatively pentose phosphate and D-ribose 5-phosphate's interaction can be phosphorylated through an ATP driven ribose-phosphate diphosphokinase resulting in a release of a hydrogen ion, an AMP and a phosphoribosyl pyrophosphate which will again participate in the purine nucleotides de novo biosynthesis pathway.

Reactions among these elements:
1. D-Ribose 5-phosphate + Adenosine triphosphate => Adenosine monophosphate + Hydrogen Ion + Phosphoribosyl pyrophosphate; catalysed by ribose-phosphate pyrophosphokinase

Proteins:
Ribose-phosphate pyrophosphokinase; Guanylate kinase

Genes in the diagram:
prs, HMPREF0551_0571, gmk

Compounds and other labels in the diagram:
Adenosine diphosphate; Adenosine monophosphate; Adenosine triphosphate; D-Ribose 5-phosphate; Hydrogen Ion; Magnesium; Phosphate; Phosphoribosyl pyrophosphate; Ribose 1,5-bisphosphate; Ribose 1-phosphate